Chlorella Ohadii GEM (fayazsoleymani/c_ohadii_GEM): demand
Organism: Chlorella ohadii
1 reaction.

Boundary reactions, cytoplasm, leaves the system: coenzyme A.